A KEGG organism pathway
Organism: Megasphaera elsdenii (Prokaryotes > Bacteria > other Bacillota > Megasphaera)
Genes are placed on KEGG's reference pathway by orthology. The organism may not use every step.

Reaction sequence 1:
1) Pyruvate => (S)-2-Acetolactate. (S)-2-Acetolactate + CO2 <=> 2 Pyruvate (R00226, EC 2.2.1.6). Catalysed by acetolactate synthase I/II/III large subunit: MELS_0316, MELS_0661, MELS_1133; acetolactate synthase I/III small subunit: MELS_0315, MELS_0660.
2) (S)-2-Acetolactate <=> 3-Hydroxy-3-methyl-2-oxobutanoic acid (R05071, EC 1.1.1.86). Catalysed by ketol-acid reductoisomerase: MELS_0317, MELS_0662.
3) 3-Hydroxy-3-methyl-2-oxobutanoic acid <=> (R)-2,3-Dihydroxy-3-methylbutanoate. (R)-2,3-Dihydroxy-3-methylbutanoate + NADP+ <=> 3-Hydroxy-3-methyl-2-oxobutanoic acid + NADPH + H+ (R04440, EC 1.1.1.86). Catalysed by ketol-acid reductoisomerase: MELS_0317, MELS_0662.
* Alternative to steps 2-3: (S)-2-Acetolactate => (R)-2,3-Dihydroxy-3-methylbutanoate. (R)-2,3-Dihydroxy-3-methylbutanoate + NADP+ <=> (S)-2-Acetolactate + NADPH + H+ (R04439, EC 1.1.1.86). Catalysed by ketol-acid reductoisomerase: MELS_0317, MELS_0662.
4) (R)-2,3-Dihydroxy-3-methylbutanoate => 3-Methyl-2-oxobutanoic acid. (R)-2,3-Dihydroxy-3-methylbutanoate <=> 3-Methyl-2-oxobutanoic acid + H2O (R04441, EC 4.2.1.9). Catalysed by dihydroxy-acid dehydratase: MELS_0314.
5) 3-Methyl-2-oxobutanoic acid => L-Valine. L-Valine + 2-Oxoglutarate <=> 3-Methyl-2-oxobutanoic acid + L-Glutamate (R01214, EC 2.6.1.42). Catalysed by branched-chain amino acid aminotransferase: MELS_0586.
6) New starting compound: 2-Oxobutanoate => (S)-2-Aceto-2-hydroxybutanoate. Pyruvate + 2-Oxobutanoate <=> (S)-2-Aceto-2-hydroxybutanoate + CO2 (R08648, EC 2.2.1.6). Catalysed by acetolactate synthase I/II/III large subunit: MELS_0316, MELS_0661, MELS_1133; acetolactate synthase I/III small subunit: MELS_0315, MELS_0660.
7) (S)-2-Aceto-2-hydroxybutanoate <=> (R)-3-Hydroxy-3-methyl-2-oxopentanoate (R05069, EC 1.1.1.86). Catalysed by ketol-acid reductoisomerase: MELS_0317, MELS_0662.
8) (R)-3-Hydroxy-3-methyl-2-oxopentanoate <=> (R)-2,3-Dihydroxy-3-methylpentanoate. (R)-2,3-Dihydroxy-3-methylpentanoate + NADP+ <=> (R)-3-Hydroxy-3-methyl-2-oxopentanoate + NADPH + H+ (R05068, EC 1.1.1.86). Catalysed by ketol-acid reductoisomerase: MELS_0317, MELS_0662.
9) (R)-2,3-Dihydroxy-3-methylpentanoate => (S)-3-Methyl-2-oxopentanoic acid. (R)-2,3-Dihydroxy-3-methylpentanoate <=> (S)-3-Methyl-2-oxopentanoic acid + H2O (R05070, EC 4.2.1.9). Catalysed by dihydroxy-acid dehydratase: MELS_0314.
10) (S)-3-Methyl-2-oxopentanoic acid => L-Isoleucine. L-Isoleucine + 2-Oxoglutarate <=> (S)-3-Methyl-2-oxopentanoic acid + L-Glutamate (R02199, EC 2.6.1.42). Catalysed by branched-chain amino acid aminotransferase: MELS_0586.

Reaction sequence 2:
1) 3-Methyl-2-oxobutanoic acid + Acetyl-CoA => alpha-Isopropylmalate. alpha-Isopropylmalate + CoA <=> Acetyl-CoA + 3-Methyl-2-oxobutanoic acid + H2O (R01213, EC 2.3.3.13). Catalysed by 2-isopropylmalate synthase: MELS_1519.
2) alpha-Isopropylmalate <=> (2R,3S)-3-Isopropylmalate. alpha-Isopropylmalate <=> 2-Isopropylmaleate + H2O (R03968, EC 4.2.1.33). Catalysed by 3-isopropylmalate/(R)-2-methylmalate dehydratase large subunit: MELS_1520; 3-isopropylmalate/(R)-2-methylmalate dehydratase small subunit: MELS_1521. Then: (2R,3S)-3-Isopropylmalate <=> 2-Isopropylmaleate + H2O (R04001, EC 4.2.1.33). Catalysed by 3-isopropylmalate/(R)-2-methylmalate dehydratase large subunit: MELS_1520; 3-isopropylmalate/(R)-2-methylmalate dehydratase small subunit: MELS_1521.
3) (2R,3S)-3-Isopropylmalate => 4-Methyl-2-oxopentanoate. (2R,3S)-3-Isopropylmalate + NAD+ <=> (2S)-2-Isopropyl-3-oxosuccinate + NADH + H+ (R04426, EC 1.1.1.85). Catalysed by 3-isopropylmalate dehydrogenase: MELS_1522. Then: 4-Methyl-2-oxopentanoate + CO2 <=> (2S)-2-Isopropyl-3-oxosuccinate (R01652). Non-enzymatic.

Reaction sequence 3 (genes listed for only part of it):
1) Pyruvate => (R)-2-Methylmalate. Reaction R07399. No gene is listed for this step.
2) (R)-2-Methylmalate => 2-Methylmaleate. (R)-2-Methylmalate <=> 2-Methylmaleate + H2O (R03896, EC 4.2.1.35). Catalysed by 3-isopropylmalate/(R)-2-methylmalate dehydratase large subunit: MELS_1520; 3-isopropylmalate/(R)-2-methylmalate dehydratase small subunit: MELS_1521.
3) 2-Methylmaleate => D-erythro-3-Methylmalate. 2-Methylmaleate + H2O <=> D-erythro-3-Methylmalate (R03898, EC 4.2.1.35). Catalysed by 3-isopropylmalate/(R)-2-methylmalate dehydratase large subunit: MELS_1520; 3-isopropylmalate/(R)-2-methylmalate dehydratase small subunit: MELS_1521.
4) D-erythro-3-Methylmalate => 2-Oxobutanoate. 2-Oxobutanoate + CO2 + NADH + H+ <=> D-erythro-3-Methylmalate + NAD+ (R00994, EC 1.1.1.85). Catalysed by 3-isopropylmalate dehydrogenase: MELS_1522.

Further reactions:
* L-Threonine => 2-Oxobutanoate. L-Threonine <=> 2-Oxobutanoate + Ammonia (R00996, EC 4.3.1.19). Catalysed by threonine dehydratase: MELS_1276.
* L-Leucine <=> 4-Methyl-2-oxopentanoate. L-Leucine + 2-Oxoglutarate <=> 4-Methyl-2-oxopentanoate + L-Glutamate (R01090, EC 2.6.1.42). Catalysed by branched-chain amino acid aminotransferase: MELS_0586.

The pathway described above: Valine, leucine and isoleucine biosynthesis - Megasphaera elsdenii
KEGG pathway med00290
Class: Metabolism > Amino acid metabolism

Modules complete in this genome:
* Valine/isoleucine biosynthesis, pyruvate => valine / 2-oxobutanoate => isoleucine (M00019)
* Isoleucine biosynthesis, threonine => 2-oxobutanoate => isoleucine (M00570)
* Leucine biosynthesis, 2-oxoisovalerate => 2-oxoisocaproate (M00432)
